AGORA2 Campylobacter rectus RM3267: Purine synthesis
Organism: Campylobacter rectus RM3267
11 reactions and 11 genes.

1. adenylsuccinate lyase (ADSL1r), EC 4.3.2.2
   N6-(1,2-Dicarboxyethyl)-AMP <=> AMP + Fumarate  (cytosol)
   Genes: 553218.4.peg.189

2. adenylosuccinate lyase (ADSL2r), EC 4.3.2.2
   (S)-2-[5-Amino-1-(5-phospho-D-ribosyl)imidazole-4-carboxamido]succinate <=> 5-Amino-1-(5-Phospho-D-ribosyl)imidazole-4-carboxamide + Fumarate  (cytosol)
   Genes: 553218.4.peg.189

3. Phosphoribosylaminoimidazolecarboxamide Formyltransferase (AICART), EC 2.1.2.3
   10-Formyltetrahydrofolate + 5-Amino-1-(5-Phospho-D-ribosyl)imidazole-4-carboxamide <=> 5-Formamido-1-(5-phospho-D-ribosyl)imidazole-4-carboxamide + 5,6,7,8-Tetrahydrofolate  (cytosol)
   Genes: 553218.4.2076_12.peg

4. IMP Cyclohydrolase (IMPC), EC 2.1.2.3, 3.5.4.10
   H2O + IMP <=> 5-Formamido-1-(5-phospho-D-ribosyl)imidazole-4-carboxamide  (cytosol)
   Genes: 553218.4.2076_12.peg

5. Glutamine Phosphoribosyldiphosphate Amidotransferase (GLUPRT), EC 2.4.2.14
   L-glutamine + H2O + 5-Phospho-alpha-D-ribose 1-diphosphate => L-glutamate + Diphosphate + 5-Phospho-beta-D-ribosylamine  (cytosol)
   Genes: 553218.4.469.peg

6. phosphoribosylglycinamide synthetase (PRAGS), EC 6.3.4.13
   ATP + Glycine + 5-Phospho-beta-D-ribosylamine => ADP + N1-(5-Phospho-D-ribosyl)glycinamide + H+ + phosphate  (cytosol)
   Genes: 553218.4.1955.peg

7. phosphoribosylglycinamide formyltransferase, irreversible (GARFTi), EC 2.1.2.2
   10-Formyltetrahydrofolate + N1-(5-Phospho-D-ribosyl)glycinamide => N2-Formyl-N1-(5-phospho-D-ribosyl)glycinamide + H+ + 5,6,7,8-Tetrahydrofolate  (cytosol)
   Genes: 553218.4.1761_3.peg

8. Phosphoribosylformylglycinamidine Synthase (PRFGS), EC 6.3.5.3
   ATP + N2-Formyl-N1-(5-phospho-D-ribosyl)glycinamide + L-glutamine + H2O => ADP + 2-(Formamido)-N1-(5-phospho-D-ribosyl)acetamidine + L-glutamate + H+ + phosphate  (cytosol)
   Genes: 553218.4.1863_7.peg or 553218.4.1864_6.peg or 553218.4.2070_5.peg

9. phosphoribosylaminoimidazole synthase (PRAIS), EC 6.3.3.1
   ATP + 2-(Formamido)-N1-(5-phospho-D-ribosyl)acetamidine => ADP + 5-amino-1-(5-phospho-D-ribosyl)imidazole + 2 H+ + phosphate  (cytosol)
   Genes: 553218.4.861_8.peg

10. Phosphoribosylaminoimidazole carboxylase (AIRC4), EC 4.1.1.21
   5-amino-1-(5-phospho-D-ribosyl)imidazole + ATP + Bicarbonate => 5-amino-1-(5-phospho-D-ribosyl)imidazole-4-carboxylate + ADP + H+ + phosphate  (cytosol)
   Genes: 553218.4.1165_22.peg

11. phosphoribosylaminoimidazolesuccinocarboxamide synthase (PRASCSi), EC 6.3.2.6
   5-amino-1-(5-phospho-D-ribosyl)imidazole-4-carboxylate + L-aspartate + ATP => (S)-2-[5-Amino-1-(5-phospho-D-ribosyl)imidazole-4-carboxamido]succinate + ADP + H+ + phosphate  (cytosol)
   Genes: 553218.4.1862_10.peg

Genes: 553218.4.peg.189, 553218.4.2076_12.peg, 553218.4.1165_22.peg, 553218.4.1761_3.peg, 553218.4.469.peg, 553218.4.1955.peg, 553218.4.861_8.peg, 553218.4.1862_10.peg, 553218.4.1863_7.peg, 553218.4.1864_6.peg, 553218.4.2070_5.peg